Isopentenyl diphosphate biosynthesis via mevalonate pathway in Sporormia fimetaria CBS 119925

Class: Isoprenoid biosynthesis. Proteins placed by automatic annotation (unreviewed entries).

Sub-pathway: isopentenyl diphosphate from (R)-mevalonate
Step 1 of 3: mevalonate kinase (EC 2.7.1.36). Genes: M011DRAFT_465902 (A0A6A6VK06)
  (R)-mevalonate + ATP = (R)-5-phosphomevalonate + ADP + H(+) [RHEA:17065]
Step 2 of 3: phosphomevalonate kinase (EC 2.7.4.2). Genes: M011DRAFT_447433 (A0A6A6V768)
  (R)-5-phosphomevalonate + ATP = (R)-5-diphosphomevalonate + ADP [RHEA:16341]
Step 3 of 3: diphosphomevalonate decarboxylase (EC 4.1.1.33). Genes: M011DRAFT_412368 (A0A6A6UYI5)
  (R)-5-diphosphomevalonate + ATP = isopentenyl diphosphate + ADP + CO2 + phosphate [RHEA:23732]
